Organism: Massilia aurea. Proteins placed by automatic annotation (unreviewed entries).

Sub-pathway: glycine from L-serine
Step 1 of 1: glycine hydroxymethyltransferase (EC 2.1.2.1). Genes: glyA (NM04_06300, A0A422QNP0), glyA (HD842_000504, A0A7W9WX43)
  (6R)-5,10-methylene-5,6,7,8-tetrahydrofolate + glycine + H2O = (6S)-5,6,7,8-tetrahydrofolate + L-serine [RHEA:15481]

Pathway: glycine biosynthesis (amino-acid biosynthesis) in Massilia aurea.
